Pathway: Sulfur relay system - Drosophila navojoa
KEGG pathway dnv04122
Organism: Drosophila navojoa (Eukaryotes > Animals > Insects > Diptera)
Genes are placed on KEGG's reference pathway by orthology. The organism may not use every step.
Class: Genetic Information Processing > Folding, sorting and degradation

Interactions and regulation (reference wiring, genes placed by orthology)
Ctu1 activates Ctu2.
Nfs1 activates Uba4.
Urm1 activates Uba4.
Mocs2B binds Uba4 and Mocs2A.

Genes
Nfs1 (108649764): cysteine desulfurase, mitochondrial [K04487; EC 2.8.1.7]
Urm1 (108651298): ubiquitin-related modifier 1 homolog [K12161]
Uba4 (115563016): adenylyltransferase and sulfurtransferase MOCS3 [K11996; EC 2.7.7.80, 2.8.1.11]
Ctu1 (108653290): cytoplasmic tRNA 2-thiolation protein 1 [K14168; EC 2.7.7.-]
Ctu2 (115563918): cytoplasmic tRNA 2-thiolation protein 2 [K14169]
Mocs2A (115565535): molybdopterin synthase sulfur carrier subunit [K21232]
Mocs2B (108658531): molybdopterin synthase catalytic subunit [K03635; EC 2.8.1.12]
